Grin2a
Organism: Rattus norvegicus (translated from human by orthology)
Evidence: text mining, prediction, high-throughput screens or automatic expansion of pathway diagrams; not curated as such by hand
Identifier: Q00959
Protein name: Glutamate receptor ionotropic, NMDA 2A

Text-mined or predicted regulation:
1. Phosphorylation at Ser1291 by Grin1 [REACH; PMID 24291102]; A6K4L3 [REACH; PMID 24291102]
2. Phosphorylation at Tyr1325 by Grin1 [REACH; PMID 20585660]; Tat [REACH, Sparser; PMID 20448061]; Bdnf [Sparser; PMID 27765467]